KDO(2)-lipid A biosynthesis in Donghicola tyrosinivorans

Class: Glycolipid biosynthesis. Proteins placed by automatic annotation (unreviewed entries).

Other members. Genes: acpP (CLV74_105141, A0A2T0WTZ0)
